A KEGG organism pathway
Organism: Mirounga angustirostris (Northern elephant seal) (Eukaryotes > Animals > Mammals > Carnivora)
Projected from a reference pathway through KEGG orthologs, so not all of it need apply to this organism.
Only part of this genome's gene assignments is listed here.

## Reactions
* Morphine (BAN) => Morphine-3-glucuronide. Morphine + UDP-glucuronate <=> Morphine-3-glucuronide + UDP (R08262, EC 2.4.1.17). Catalysed by glucuronosyltransferase: 123838279, 123841370, 123847624.
* Morphine (BAN) => Morphine-6-glucuronide. Morphine + UDP-glucuronate <=> Morphine-6-glucuronide + UDP (R08263, EC 2.4.1.17). Catalysed by glucuronosyltransferase: 123838279, 123841370, 123847624.
* Codeine (USP) => Codeine-6-glucuronide. UDP-glucuronate + Codeine <=> UDP + Codeine-6-glucuronide (R08261, EC 2.4.1.17). Catalysed by glucuronosyltransferase: 123838279, 123841370, 123847624.
* Tamoxifen (INN) => Tamoxifen N-oxide. Tamoxifen + Oxygen + NADPH + H+ <=> Tamoxifen N-oxide + NADP+ + H2O (R08266, EC 1.14.13.8). Catalysed by dimethylaniline monooxygenase (N-oxide forming) / hypotaurine monooxygenase: 123845412, 123845646, FMO4 (123846244), FMO2 (123846245), FMO1 (123846997), FMO5 (123859192).
* Aldophosphamide => 4-Glutathionyl cyclophosphamide. Aldophosphamide + Glutathione <=> 4-Glutathionyl cyclophosphamide + H2O (R08280, EC 2.5.1.18). Catalysed by prostaglandin-H2 D-isomerase / glutathione transferase: HPGDS (123848387); glutathione S-transferase kappa 1: 123835224.
* Aldophosphamide => Alcophosphamide. Aldophosphamide + NADH + H+ <=> Alcophosphamide + NAD+ (R08281, EC 1.1.1.1). Catalysed by S-(hydroxymethyl)glutathione dehydrogenase / alcohol dehydrogenase: ADH5 (123848376); alcohol dehydrogenase 6: 123848887; alcohol dehydrogenase 4: 123848374.
* Aldophosphamide => Carboxyphosphamide. Aldophosphamide + NAD+ + H2O <=> Carboxyphosphamide + NADH + H+ (R08282, EC 1.2.1.5). Catalysed by aldehyde dehydrogenase (NAD(P)+): ALDH3A1 (123853583), 123856339, 123856881.
* Aldophosphamide => Carboxyphosphamide. Aldophosphamide + NADP+ + H2O <=> Carboxyphosphamide + NADPH + H+ (R08283, EC 1.2.1.5). Catalysed by aldehyde dehydrogenase (NAD(P)+): ALDH3A1, 123856339, 123856881.
* Lidocaine (JP19/USP/INN) => Monoethylglycinexylidide. Lidocaine <=> Monoethylglycinexylidide (R08293, EC 1.14.14.1). Catalysed by cytochrome P450 family 1 subfamily A2: 123862300.
* Lidocaine (JP19/USP/INN) => 3-Hydroxylidocaine. Lidocaine + NADPH + Oxygen + H+ <=> 3-Hydroxylidocaine + NADP+ + H2O (R08294, EC 1.14.14.1). Catalysed by cytochrome P450 family 1 subfamily A2: 123862300.
* Felbamate (USPINN) => p-Hydroxyfelbamate. Felbamate + NADPH + H+ + Oxygen <=> p-Hydroxyfelbamate + NADP+ + H2O (R08303, EC 1.14.14.-). Catalysed by cytochrome P450 family 2 subfamily E1: 123841958.
* Felbamate (USPINN) => 2-Hydroxyfelbamate. Felbamate + NADPH + H+ + Oxygen <=> 2-Hydroxyfelbamate + NADP+ + H2O (R08304, EC 1.14.14.-). Catalysed by cytochrome P450 family 2 subfamily E1: 123841958.
* 2-Phenyl-1,3-propanediol monocarbamate => 3-Carbamoyl-2-phenylpropionaldehyde. 2-Phenyl-1,3-propanediol monocarbamate + NAD+ <=> 3-Carbamoyl-2-phenylpropionaldehyde + NADH + H+ (R08306, EC 1.1.1.1). Catalysed by S-(hydroxymethyl)glutathione dehydrogenase / alcohol dehydrogenase: ADH5; alcohol dehydrogenase 6: 123848887; alcohol dehydrogenase 4: 123848374.
* 3-Carbamoyl-2-phenylpropionaldehyde => 3-Carbamoyl-2-phenylpropionic acid. 3-Carbamoyl-2-phenylpropionaldehyde + NAD+ + H2O <=> 3-Carbamoyl-2-phenylpropionic acid + NADH + H+ (R08307, EC 1.2.1.5). Catalysed by aldehyde dehydrogenase (NAD(P)+): ALDH3A1, 123856339, 123856881.
* 4-Hydroxy-5-phenyltetrahydro-1,3-oxazin-2-one => 5-Phenyl-1,3-oxazinane-2,4-dione. 4-Hydroxy-5-phenyltetrahydro-1,3-oxazin-2-one + NAD+ <=> 5-Phenyl-1,3-oxazinane-2,4-dione + NADH + H+ (R08310, EC 1.1.1.1). Catalysed by S-(hydroxymethyl)glutathione dehydrogenase / alcohol dehydrogenase: ADH5; alcohol dehydrogenase 6: 123848887; alcohol dehydrogenase 4: 123848374.
* Didemethylcitalopram => Citalopram aldehyde. Didemethylcitalopram + H2O + Oxygen <=> Citalopram aldehyde + Ammonia + Hydrogen peroxide (R08348, EC 1.4.3.4). Catalysed by monoamine oxidase: 123845764, MAOB (123845772).
* Demethylcitalopram => Citalopram aldehyde. Demethylcitalopram + Oxygen + H2O <=> Citalopram aldehyde + Methylamine + Hydrogen peroxide (R08347, EC 1.4.3.4). Catalysed by monoamine oxidase: 123845764, MAOB.
* Citalopram (USP/INN) => Citalopram aldehyde. Citalopram + Oxygen + H2O <=> Citalopram aldehyde + Dimethylamine + Hydrogen peroxide (R08346, EC 1.4.3.4). Catalysed by monoamine oxidase: 123845764, MAOB.

Name of this pathway: Drug metabolism - cytochrome P450 - Mirounga angustirostris (Northern elephant seal)
KEGG pathway mano00982
Class: Metabolism > Xenobiotics biodegradation and metabolism
